# Oxidative phosphorylation - Candidatus Nucleicultrix amoebiphila
KEGG pathway naf00190
Organism: Candidatus Nucleicultrix amoebiphila (Prokaryotes > Bacteria > Alphaproteobacteria > Nucleicultrix)
The steps and any description are KEGG's general ones. This genome's genes are matched to them by orthology.
Class: Metabolism > Energy metabolism

Reactions
* Succinate + Quinone => Fumarate + Hydroquinone. Quinone + Succinate <=> Hydroquinone + Fumarate (R02164, EC 1.3.5.1). Catalysed by succinate dehydrogenase flavoprotein subunit: GQ61_07790; succinate dehydrogenase iron-sulfur subunit: GQ61_07795; succinate dehydrogenase cytochrome b subunit: GQ61_07780.
* Ubiquinone + NADH + H+ => Ubiquinol + NAD+. Ubiquinone + NADH + H+ + 4 H+ <=> Ubiquinol + NAD+ + 4 H+ (R11945, EC 7.1.1.2). Catalysed by NADH-quinone oxidoreductase subunit A: GQ61_00860; NADH-quinone oxidoreductase subunit B: GQ61_00865; NADH-quinone oxidoreductase subunit C: GQ61_00870; NADH-quinone oxidoreductase subunit D: GQ61_00875; NADH-quinone oxidoreductase subunit F: GQ61_00885; NADH-quinone oxidoreductase subunit G: GQ61_00890; NADH-quinone oxidoreductase subunit H: GQ61_00895; NADH-quinone oxidoreductase subunit I: GQ61_00900; NADH-quinone oxidoreductase subunit K: GQ61_01590; NADH-quinone oxidoreductase subunit L: GQ61_01585; NADH-quinone oxidoreductase subunit M: GQ61_01580; NADH-quinone oxidoreductase subunit N: GQ61_01575; NADH dehydrogenase (ubiquinone) flavoprotein 2: GQ61_00880.

Other genes on the map
* GQ61_04420: ubiquinol-cytochrome C reductase [K00411; EC 7.1.1.8]
* GQ61_04415: cytochrome B [K00412]
* GQ61_04410: cytochrome C [K00413]
* GQ61_05440: hypothetical protein [K02257; EC 2.5.1.141]
* GQ61_07465: cytochrome B562 [K02276; EC 7.1.1.9]
* GQ61_05435: cytochrome C oxidase subunit I [K02274; EC 7.1.1.9]
* GQ61_05430: cytochrome C oxidase subunit II [K02275; EC 7.1.1.9]
* GQ61_05535: cytochrome d ubiquinol oxidase subunit 2 [K00426; EC 7.1.1.7]
* GQ61_04220: hypothetical protein [K08738]
* GQ61_02930: ATP F0F1 synthase subunit alpha [K02111; EC 7.1.2.2, 7.2.2.1]
* GQ61_02920: ATP synthase F0F1 subunit beta [K02112; EC 7.1.2.2, 7.2.2.1]
* GQ61_02925: ATP synthase F0F1 subunit gamma [K02115]
* GQ61_02935: hypothetical protein [K02113]
* GQ61_02915: hypothetical protein [K02114]
* GQ61_02315: ATP synthase F0F1 subunit A [K02108]
* GQ61_02325: hypothetical protein [K02109]
* GQ61_02330: hypothetical protein [K02109]
* GQ61_04190: hypothetical protein [K02107]
* GQ61_02760: inorganic pyrophosphatase [K01507; EC 3.6.1.1]

Compounds on the reference map, across all species
H2O; ATP; NAD+; NADH; Oxygen; ADP; Orthophosphate; Diphosphate; Succinate; H+; Fumarate; Triphosphate

Modules complete in this genome
* Cytochrome bc1 complex respiratory unit (M00151)
* Cytochrome c oxidase, prokaryotes (M00155)
